Organism: Plasmodiophora brassicae. Proteins placed by automatic annotation (unreviewed entries).

Other members. Genes: PBRA_008671 (A0A0G4J302), PBRA_002451 (A0A0G4J4L1)

Pathway: protein neddylation (protein modification) in Plasmodiophora brassicae.
